EMBL GEMs Allokutzneria albata DSM 44149: Glycine, serine, alanine, and threonine metabolism
Organism: Allokutzneria albata DSM 44149
3 reactions and 4 genes.
The model file names no subsystems; reactions are grouped by the subsystem or pathway that their identifiers have in BiGG, VMH, KEGG or MetaCyc, so a group may be only a fragment of its pathway.

1. HSDx, EC 1.1.1.3
   L-Homoserine + NAD+ ⇌ L-Aspartate 4-semialdehyde + H+ + NADH  (cytosol)
   Genes: WP_030428909.1

2. L-allo-Threonine Aldolase (THRA2i), EC 4.1.2.5
   L-Allo-threonine → Acetaldehyde + Glycine  (cytosol)
   Genes: WP_030428920.1 or WP_052407396.1 or WP_081900297.1

3. Threonine aldolase (THRAi), EC 4.1.2.5
   L-Threonine → Acetaldehyde + Glycine  (cytosol)
   Genes: WP_030428920.1 or WP_081900297.1